A KEGG organism pathway
Organism: Sutterella faecalis (Prokaryotes > Bacteria > Betaproteobacteria > Sutterella)
Derived from the reference map by orthology, which does not show that the pathway is active here.

Genes
- FG381_11240: TolC family protein [K12340]
- secD (FG381_09470): protein translocase subunit SecD [K03072]
- secF (FG381_09475): protein translocase subunit SecF [K03074]
- secE (FG381_08340): preprotein translocase subunit SecE [K03073]
- secG (FG381_04935): preprotein translocase subunit SecG [K03075]
- secY (FG381_08505): preprotein translocase subunit SecY [K03076]
- yajC (FG381_09465): preprotein translocase subunit YajC [K03210]
- yidC (FG381_07975): membrane protein insertase YidC [K03217]
- secA (FG381_09110): preprotein translocase subunit SecA [K03070; EC 7.4.2.8]
- ftsY (FG381_07490): signal recognition particle-docking protein FtsY [K03110]
- secB (FG381_07525): protein-export chaperone SecB [K03071]
- FG381_09260: signal recognition particle protein [K03106; EC 3.6.5.4]
- tatA (FG381_08625): Sec-independent protein translocase subunit TatA [K03116]
- tatB (FG381_08630): twin-arginine translocase subunit TatB [K03117]
- tatC (FG381_08635): twin-arginine translocase subunit TatC [K03118]

This pathway is Bacterial secretion system - Sutterella faecalis.
KEGG pathway sutk03070
Class: Environmental Information Processing > Membrane transport
